1-deoxy-D-xylulose 5-phosphate biosynthesis in Brachybacterium faecium DSM 4810

Class: Metabolic intermediate biosynthesis. Proteins placed by automatic annotation (unreviewed entries).

Other members. Genes: Bfae_14550 (C7MCH9)
